Target: Arfgap2
Organism: Rattus norvegicus (translated from human by orthology)
Identifier: A0A8I6A5U9

Regulation collected from pathway and interaction resources:
Signalling regulators without a cited paper, each activates Arfgap2: Akt1 [Wang]
Myc (Myc proto-oncogene protein) induces transcription of Arfgap2 [DoRothEA-A, HTRI, HTRIdb, RegNetwork, TRED, DoRothEA confidence A; PMID 12747840]